One subsystem of Gut microbiome atlas model msp_1786, a genome-scale metabolic model of unclassified Leptotrichia (metagenomic species pangenome msp_1786): 10 reactions.
The model file names no subsystems; reactions are grouped by the subsystem or pathway that their identifiers have in BiGG, VMH, KEGG or MetaCyc, so a group may be only a fragment of its pathway.

1. 3-Carboxy-3-hydroxy-4-methylpentanoate 3-methyl-2-oxobutanoate-lyase, EC 2.3.3.13, 4.1.3.12
   H2O + Acetyl-CoA + 3-Methyl-2-oxobutanoate => CoA + H+ + 2-Isopropylmalate  (cytosol)

2. 2-Isopropylmalate hydro-lyase, EC 4.2.1.33
   2-Isopropylmalate <=> H2O + 2-Isopropylmaleate  (cytosol)

3. 3-Isopropylmalate hydro-lyase, EC 4.2.1.33
   3-Isopropylmalate <=> H2O + 2-Isopropylmaleate  (cytosol)

4. (R)-2-Methylmalate hydro-lyase, EC 4.2.1.35
   D-Citramalate <=> H2O + Citraconate  (cytosol)

5. rxn02751
   H2O + Citraconate <=> D-erythro-3-Methylmalate  (cytosol)

6. (R)-2,3-Dihydroxy-3-methylbutanoate:NADP+ oxidoreductase, EC 1.1.1.86
   NADPH + H+ + 2-Oxo-3-hydroxyisovalerate => NADP + 2,3-Dihydroxy-isovalerate  (cytosol)

7. 2-aceto-2-hydroxybutanoate synthase, EC 4.1.3.18
   Pyruvate + H+ + 2-Oxobutyrate => CO2 + 2-Aceto-2-hydroxybutanoate  (cytosol)

8. (S)-2-Aceto-2-hydroxybutanoate:NADP+ oxidoreductase (isomerizing), EC 1.1.1.86, 5.4.99.3
   2-Aceto-2-hydroxybutanoate <=> (R)-3-Hydroxy-3-methyl-2-oxopentanoate  (cytosol)

9. (R)-2,3-Dihydroxy-3-methylpentanoate:NADP+ oxidoreductase, EC 1.1.1.86
   NADPH + H+ + (R)-3-Hydroxy-3-methyl-2-oxopentanoate => NADP + 2,3-Dihydroxy-3-methylvalerate  (cytosol)

10. (R)-2,3-Dihydroxy-3-methylpentanoate hydro-lyase, EC 4.2.1.9
   2,3-Dihydroxy-3-methylvalerate => H2O + 3MOP  (cytosol)

Subsystem: Valine, leucine and isoleucine biosynthesis